EMBL GEMs Sandarakinorhabdus limnophila DSM 17366: Fatty Acid Degradation
Organism: Sandarakinorhabdus limnophila DSM 17366
3 reactions and 5 genes.
The model file names no subsystems; reactions are grouped by the subsystem or pathway that their identifiers have in BiGG, VMH, KEGG or MetaCyc, so a group may be only a fragment of its pathway.

1. Acyl-CoA dehydrogenase (butanoyl-CoA) (ACOAD1), EC 1.3.99.2
   Crotonoyl-CoA + H+ + Nicotinamide adenine dinucleotide - reduced → Butanoyl-CoA + Nicotinamide adenine dinucleotide  (cytosol)
   Genes: G566_RS0104140 [WP_022679413_1] or G566_RS0109810 [WP_022680498_1] or G566_RS0111410 [WP_022680804_1]

2. Acyl-CoA dehydrogenase (hexanoyl-CoA) (ACOAD2), EC 1.3.1.44
   H+ + Trans-Hex-2-enoyl-CoA + Nicotinamide adenine dinucleotide - reduced → Hexanoyl-CoA (n-C6:0CoA) + Nicotinamide adenine dinucleotide  (cytosol)
   Genes: G566_RS0104140 [WP_022679413_1] or G566_RS0109810 [WP_022680498_1]

3. Fatty acid  CoA ligase  tetradecanoate (FACOAL140)
   ATP + Coenzyme A + Tetradecanoate (n-C14:0) → AMP + Diphosphate + Tetradecanoyl-CoA (n-C14:0CoA)  (cytosol)
   Genes: G566_RS0107450 [WP_022680048_1] or G566_RS0111380 [WP_022680798_1]

Genes: G566_RS0104140, G566_RS0109810, G566_RS0111410, G566_RS0107450, G566_RS0111380